Butanoate metabolism in Wenzhouxiangella marina KCTC 42284
Subsystem of EMBL GEMs Wenzhouxiangella marina KCTC 42284, a genome-scale metabolic model of Wenzhouxiangella marina KCTC 42284. It holds 3 reactions and 3 genes.
The model file names no subsystems; reactions are grouped by the subsystem or pathway that their identifiers have in BiGG, VMH, KEGG or MetaCyc, so a group may be only a fragment of its pathway.

1. Acetoin dehydrogenase, EC 1.1.1.303
   NAD+ + R Acetoin => H+ + NADH + Diacetyl  (cytosol)
   Genes: WP_049726929.1

2. Acetoin dehydrogenase
   NADP+ + R Acetoin => H+ + NADPH + Diacetyl  (cytosol)
   Genes: WP_049726929.1

3. HCO3 equilibration reaction, EC 4.2.1.1
   CO2 + H2O <=> H+ + Bicarbonate  (cytosol)
   Genes: WP_049726022.1 or WP_082169423.1 (can also be spontaneous)

Genes: WP_049726929.1, WP_049726022.1, WP_082169423.1